# BBIP1
Organism: Homo sapiens
Evidence: text mining, prediction, high-throughput screens or automatic expansion of pathway diagrams; not curated as such by hand
Identifier: A8MTZ0
Protein name: BBSome-interacting protein 1

Text-mined or predicted regulation:
- Transcription factors without a cited paper, each regulates transcription of BBIP1: E2F1, E2F4, ESR1, FOS, FOXA1, FOXP1, GATA3, SPI1, STAT1, TFAP2C [PAZAR, DoRothEA confidence D]; ELK1, SP2 [ReMap, DoRothEA confidence D]